Organism: Amborella trichopoda
Source: MapMan bin assignment (PLAZA 5.0)

Genes assigned to this bin (1):
- ATR0584G072

MapMan bin: Cell cycle organisation > DNA replication > preinitiation > MCM replicative DNA helicase complex > associated component BICE1
Identifier: 13.2.1.2.8
Parent bin: Cell cycle organisation > DNA replication > preinitiation > MCM replicative DNA helicase complex
